AMP biosynthesis via de novo pathway in Streptomyces lincolnensis

Class: Purine metabolism. Proteins placed by automatic annotation (unreviewed entries).

Sub-pathway: AMP from IMP
Step 1 of 2: adenylosuccinate synthase (EC 6.3.4.4). Genes: purA (SLINC_4620, A0A1B1ME48)
  IMP + L-aspartate + GTP = N(6)-(1,2-dicarboxyethyl)-AMP + GDP + phosphate + 2 H(+) [RHEA:15753]
Step 2 of 2: adenylosuccinate lyase (EC 4.3.2.2). Genes: SLINC_1449 (A0A1B1M5H3)
  (2S)-2-[5-amino-1-(5-phospho-beta-D-ribosyl)imidazole-4-carboxamido]succinate = 5-amino-1-(5-phospho-beta-D-ribosyl)imidazole-4-carboxamide + fumarate [RHEA:23920]
  N(6)-(1,2-dicarboxyethyl)-AMP = fumarate + AMP [RHEA:16853]
